One subsystem of AGORA2 Escherichia fergusonii ATCC 35469, a genome-scale metabolic model of Escherichia fergusonii ATCC 35469, version 2.01: 19 reactions and 12 genes.

1. 8-amino-7-oxononanoate synthase, EC 2.3.1.47
   L-alanine + proton + Pimeloyl-CoA ⇌ 8-Amino-7-oxononanoate + Carbon dioxide + Coenzyme A  (cytosol)

2. adenosylmethionine-8-amino-7-oxononanoate transaminase, EC 2.6.1.62
   8-Amino-7-oxononanoate + S-Adenosyl-L-methionine ⇌ S-Adenosyl-4-methylthio-2-oxobutanoate + 7,8-Diaminononanoate  (cytosol)
   Genes: 585054.5.2255.peg

3. dethiobiotin synthase, EC 6.3.3.3
   ATP + Carbon dioxide + 7,8-Diaminononanoate → ADP + Dethiobiotin + 3 proton + hydrogenphosphate  (cytosol)
   Genes: 585054.5.1397.peg or 585054.5.2251.peg

4. Biotin synthase, EC 2.8.1.6
   S-Adenosyl-L-methionine + Dethiobiotin + Sulfur → Biotin + 5-Deoxyadenosine + proton + L-methionine  (cytosol)
   Genes: 585054.5.2254.peg

5. 8-amino-7-oxononanoate synthase (pimeloyl-ACP), EC 2.3.1.47
   L-alanine + proton + Pimeloyl-ACP ⇌ 8-Amino-7-oxononanoate + acyl carrier protein + Carbon dioxide  (cytosol)
   Genes: 585054.5.peg.2253

6. Biotin sulfoxide reductase, EC 1.-.-.-
   d-biotin d-sulfoxide + proton + Nicotinamide adenine dinucleotide - reduced → Biotin + Water + Nicotinamide adenine dinucleotide  (cytosol)
   Genes: g.2499.peg.2958

7. Biotin sulfoxide reductase, EC 1.-.-.-
   d-biotin d-sulfoxide + proton + Nicotinamide adenine dinucleotide phosphate - reduced → Biotin + Water + Nicotinamide adenine dinucleotide phosphate  (cytosol)
   Genes: g.2499.peg.2958

8. biotin-carboxyl-carrier-protein:carbon-dioxide ligase (ADP-forming)
   Holocarboxylase (biotin covalent bound to Lys residue of apoC) + ATP + Bicarbonate → ADP + Carboxybiotin-carboxyl-carrier protein + proton + hydrogenphosphate  (cytosol)
   Genes: g.2499.peg.2354 and g.2499.peg.2582 and unknown gene and g.2499.peg.2646

9. Biotinidase (Biotin), EC 3.5.1.12
   Biocytin + Water → Biotin + L-lysine  (cytosol)
   Genes: g.2499.peg.1116 or g.2499.peg.2939

10. Malonyl-CoA methyltransferase BioC, EC 2.1.1.197
   S-Adenosyl-L-methionine + Malonyl-CoA → S-Adenosyl-L-homocysteine + Malonyl-CoA methyl ester  (cytosol)

11. Malonyl-CoA condensation catalyzed by FabH
   proton + Malonyl-[acyl-carrier protein] + Malonyl-CoA methyl ester → 3-ketoglutaryl-ACP methyl ester + Carbon dioxide + Coenzyme A  (cytosol)

12. 3-ketoacyl-ACP-reductase (FabG)
   3-ketoglutaryl-ACP methyl ester + proton + Nicotinamide adenine dinucleotide phosphate - reduced → 3-hydroxyglutaryl-ACP methyl ester + Nicotinamide adenine dinucleotide phosphate  (cytosol)

13. 3-hydroxyacyl-ACP-dehydratase (FabZ)
   3-hydroxyglutaryl-ACP methyl ester → Enoylglutaryl-ACP methyl ester + Water  (cytosol)

14. Enoyl-ACP-reductase (FabI)
   Enoylglutaryl-ACP methyl ester + proton + Nicotinamide adenine dinucleotide phosphate - reduced → Glutaryl-ACP methyl ester + Nicotinamide adenine dinucleotide phosphate  (cytosol)

15. Glutaryl-ACP condensation catalyzed by FabB or FabF
   Glutaryl-ACP methyl ester + proton + Malonyl-[acyl-carrier protein] → 3-ketopimeloyl-ACP methyl ester + acyl carrier protein + Carbon dioxide  (cytosol)

16. 3-ketoacyl-ACP-reductase (FabG)
   3-ketopimeloyl-ACP methyl ester + proton + Nicotinamide adenine dinucleotide phosphate - reduced → 3-hydroxypimeloyl-ACP methyl ester + Nicotinamide adenine dinucleotide phosphate  (cytosol)

17. 3-hydroxyacyl-ACP-dehydratase (FabZ)
   3-hydroxypimeloyl-ACP methyl ester → Enoylpimeloyl-ACP methyl ester + Water  (cytosol)

18. Enoyl-ACP-reductase (FabI)
   Enoylpimeloyl-ACP methyl ester + proton + Nicotinamide adenine dinucleotide phosphate - reduced → Nicotinamide adenine dinucleotide phosphate + Pimeloyl-ACP methyl ester  (cytosol)

19. Cleavage of ester from pimeloyl-ACP methyl ester (BioH), EC 3.1.1.85
   Water + Pimeloyl-ACP methyl ester → proton + methanol + Pimeloyl-ACP  (cytosol)
   Genes: 585054.5.3261_4.peg

Genes: 585054.5.2255.peg, 585054.5.peg.2253, g.2499.peg.2958, g.2499.peg.2354, g.2499.peg.2582, g.2499.peg.2646, g.2499.peg.1116, g.2499.peg.2939, 585054.5.2254.peg, 585054.5.1397.peg, 585054.5.2251.peg, 585054.5.3261_4.peg

Subsystem: Biotin metabolism